A KEGG organism pathway
Organism: Campylobacter blaseri (Prokaryotes > Bacteria > Campylobacterota > Campylobacter)
Projected from a reference pathway through KEGG orthologs, so not all of it need apply to this organism.

Reactions:
* L-Histidine <=> D-Histidine (R12313, EC 5.1.1.24). Catalysed by histidine racemase: CBLAS_1471.
* D-Ornithine <=> 5-Amino-2-oxopentanoic acid. D-Ornithine + 2-Oxo acid <=> 5-Amino-2-oxopentanoic acid + D-Amino acid (R02459, EC 2.6.1.21). Catalysed by D-alanine transaminase: CBLAS_1121.
* D-Arginine <=> 5-Guanidino-2-oxopentanoate. D-Arginine + 2-Oxo acid <=> 5-Guanidino-2-oxopentanoate + D-Amino acid (R02924, EC 2.6.1.21). Catalysed by D-alanine transaminase: CBLAS_1121.
* L-Arginine <=> D-Arginine (R00567, EC 5.1.1.10). Catalysed by amino-acid racemase: CBLAS_1101.
* L-Alanine <=> D-Alanine (R00401, EC 5.1.1.1). Catalysed by alanine racemase: alr (CBLAS_0620).
* D-Alanine <=> Pyruvate. D-Alanine + 2-Oxoglutarate <=> Pyruvate + D-Glutamate (R01148, EC 2.6.1.21). Catalysed by D-alanine transaminase: CBLAS_1121.
* D-Alanine => D-Alanyl-D-alanine. ATP + 2 D-Alanine <=> ADP + Orthophosphate + D-Alanyl-D-alanine (R01150, EC 6.3.2.4). Catalysed by D-alanine-D-alanine ligase: ddlA (CBLAS_0872).
* D-Alanine <=> Pyruvate. D-Amino acid + Pyruvate <=> 2-Oxo acid + D-Alanine (R01344, EC 2.6.1.21). Catalysed by D-alanine transaminase: CBLAS_1121.
* L-Aspartate <=> D-Aspartate (R00491, EC 5.1.1.13). Catalysed by aspartate racemase: CBLAS_1367.
* L-Glutamine <=> D-Glutamine (R00579, EC 5.1.1.10). Catalysed by amino-acid racemase: CBLAS_1101.
* D-Glutamine => D-Glutamate. D-Glutamine + H2O <=> D-Glutamate + Ammonia (R01579, EC 3.5.1.2). Catalysed by phosphoribosylformylglycinamidine synthase subunit PurQ / glutaminase: purQ (CBLAS_0961).
* D-Glutamate => UDP-N-acetylmuramoyl-L-alanyl-D-glutamate. ATP + UDP-N-acetylmuramoyl-L-alanine + D-Glutamate <=> ADP + Orthophosphate + UDP-N-acetylmuramoyl-L-alanyl-D-glutamate (R02783, EC 6.3.2.9). Catalysed by UDP-N-acetylmuramoylalanine--D-glutamate ligase: murD (CBLAS_0270).
* N-Acetyl-D-glutamate <=> N-Acetyl-L-glutamate (R13097, EC 5.1.1.25). Catalysed by L-Ala-D/L-Glu epimerase / N-acetyl-D-glutamate racemase: menC (CBLAS_1096).
* L-Serine <=> D-Serine (R00589, EC 5.1.1.10). Catalysed by amino-acid racemase: CBLAS_1101.
* L-Ornithine <=> D-Ornithine (R00672, EC 5.1.1.10). Catalysed by amino-acid racemase: CBLAS_1101.
* D-Phenylalanine <=> Phenylpyruvate. D-Phenylalanine + 2-Oxoglutarate <=> Phenylpyruvate + D-Glutamate (R01582, EC 2.6.1.21). Catalysed by D-alanine transaminase: CBLAS_1121.
* L-Cysteine <=> D-Cysteine (R00903, EC 5.1.1.10). Catalysed by amino-acid racemase: CBLAS_1101.
* LL-2,6-Diaminoheptanedioate <=> meso-2,6-Diaminoheptanedioate (R02735, EC 5.1.1.7). Catalysed by diaminopimelate epimerase: dapF (CBLAS_0086).
* meso-2,6-Diaminoheptanedioate => L-Lysine. meso-2,6-Diaminoheptanedioate <=> L-Lysine + CO2 (R00451, EC 4.1.1.20). Catalysed by diaminopimelate decarboxylase: lysA (CBLAS_0225).
* L-Lysine <=> D-Lysine (R00460, EC 5.1.1.10). Catalysed by amino-acid racemase: CBLAS_1101.
* D-Lysine => 6-Amino-2-oxohexanoate. D-Lysine + 2-Oxo acid <=> 6-Amino-2-oxohexanoate + D-Amino acid (R02851, EC 2.6.1.21). Catalysed by D-alanine transaminase: CBLAS_1121.

This pathway is D-Amino acid metabolism - Campylobacter blaseri.
KEGG pathway cbla00470
Class: Metabolism > Metabolism of other amino acids
